Menaquinone biosynthesis in Clostridium paraputrificum

Class: Quinol/quinone metabolism. Proteins placed by automatic annotation (unreviewed entries).

Other members. Genes: CP373A1_10520 (A0A1B8RQ36)
